Folate biosynthesis in Thermus arciformis CGMCC 1 6992
Subsystem of EMBL GEMs Thermus arciformis CGMCC 1 6992, a genome-scale metabolic model of Thermus arciformis CGMCC 1 6992. It holds 3 reactions and 2 genes.
The model file names no subsystems; reactions are grouped by the subsystem or pathway that their identifiers have in BiGG, VMH, KEGG or MetaCyc, so a group may be only a fragment of its pathway.

reaction | equation | compartment | EC | gene rule | PMID
DHNPA_1: Dihydroneopterin aldolase | Dihydroneopterin → Glycolaldehyde + 2 Amino 4 hydroxy 6 hydroxymethyl 7 8 dihydropteridine | cytosol | - | WP_093008696.1 | -
DHPS: Dihydropteroate synthase | 4-Aminobenzoate + 2 Amino 4 hydroxy 6 hydroxymethyl 7 8 dihydropteridine → Dihydropteroate + H2O | cytosol | - | WP_093008695.1 | -
PABB | Chorismate + Ammonium → 4-amino-4-deoxychorismate + H2O | cytosol | 2.6.1.85 | - | -